Pathway: Oxidative phosphorylation - Cellulophaga omnivescoria
KEGG pathway comn00190
Organism: Cellulophaga omnivescoria (Prokaryotes > Bacteria > Bacteroidota > Cellulophaga)
Genes are placed on KEGG's reference pathway by orthology. The organism may not use every step.
Only part of this genome's gene assignments is listed here.
Class: Metabolism > Energy metabolism

[Reactions]
- Succinate + Quinone => Fumarate + Hydroquinone. Quinone + Succinate <=> Hydroquinone + Fumarate (R02164, EC 1.3.5.1). Catalysed by succinate dehydrogenase flavoprotein subunit: PBN93_06950; succinate dehydrogenase iron-sulfur subunit: PBN93_06955; succinate dehydrogenase cytochrome b subunit: PBN93_06945.

[Other genes on the map]
- cydB (PBN93_15875): cytochrome bd ubiquinol oxidase subunit II [K00426; EC 7.1.1.7]
- ppk1 (PBN93_09285): polyphosphate kinase [K00937; EC 2.7.4.1]
- ppk1 (PBN93_12860): polyphosphate kinase [K00937; EC 2.7.4.1]
- atpB (PBN93_06855): F-type H+-transporting ATPase subunit a [K02108]
- atpE (PBN93_06860): F-type H+-transporting ATPase subunit c [K02110]
- atpA (PBN93_06875): F-type H+/Na+-transporting ATPase subunit alpha [K02111; EC 7.1.2.2, 7.2.2.1]
- atpD (PBN93_05125): F-type H+/Na+-transporting ATPase subunit beta [K02112; EC 7.1.2.2, 7.2.2.1]
- atpH (PBN93_06870): F-type H+-transporting ATPase subunit delta [K02113]
- atpG (PBN93_06880): F-type H+-transporting ATPase subunit gamma [K02115]
- cyoE (PBN93_09330): heme o synthase [K02257; EC 2.5.1.141]
- ccoN (PBN93_10190): cytochrome c oxidase cbb3-type subunit I/II [K15862; EC 7.1.1.9]

[Modules complete in this genome]
- Cytochrome c oxidase, cbb3-type (M00156)
- F-type ATPase, prokaryotes and chloroplasts (M00157)
